Cell wall organisation > lignin > monolignol biosynthesis > caffeic acid O-methyltransferase (COMT)
Carpinus fangiana, MapMan bin assignment (PLAZA 5.0)

Identifier: 21.6.1.7
Parent bin: Cell wall organisation > lignin > monolignol biosynthesis

Genes assigned to this bin (2):
- Cfa016026
- Cfa016152
